Galactose metabolism in Naumovozyma castellii
Subsystem of Naumovozyma_castellii (Yeast-Species-GEMs, models), a genome-scale metabolic model of Naumovozyma castellii. It holds 12 reactions and 15 genes.

- ATP + D-galactose → ADP + alpha-D-galactose 1-phosphate + H+ in the cytoplasm. galactokinase (EC 2.7.1.6), encoded by G0V7Y0_NAUCC or NCAS0E01660 [G0VFH0_NAUCC].
- alpha-D-galactose 1-phosphate + H+ + UTP → diphosphate + UDP-D-galactose in the cytoplasm. galactose-1-phosphate uridylyltransferase (EC 2.7.7.12), encoded by NCAS0E01680 [G0VFH2_NAUCC] or NCAS0E01680 [G0VFH2_NAUCC].
- UDP-D-glucose ⇌ UDP-D-galactose in the cytoplasm. UDPglucose 4-epimerase (EC 5.1.3.2, 5.1.3.3), encoded by G0VFH1_NAUCC.
- alpha-D-galactose 1-phosphate + UDP-D-glucose ⇌ D-glucose 1-phosphate + UDP-D-galactose in the cytoplasm. UDPglucose--hexose-1-phosphate uridylyltransferase (EC 2.7.7.12), encoded by NCAS0E01680 [G0VFH2_NAUCC] or NCAS0E01680 [G0VFH2_NAUCC].
- D-glucose 6-phosphate ⇌ D-glucose 1-phosphate in the cytoplasm. phosphoglucomutase (EC 5.4.2.2), encoded by G0VGL0_NAUCC or G0V6A1_NAUCC.
- D-glucose 1-phosphate + H+ + UTP ⇌ diphosphate + UDP-D-glucose in the cytoplasm. UTP-glucose-1-phosphate uridylyltransferase (EC 2.7.7.9), encoded by NCAS0A12570 [G0V8L6_NAUCC].
- ATP + D-fructose → ADP + D-fructose 6-phosphate + H+ in the cytoplasm. hexokinase (D-fructose:ATP) (EC 2.7.1.1), encoded by Naumovozyma_castellii@Seq_1985 or G0VF23_NAUCC or G0VHB9_NAUCC.
- ATP + D-fructose 6-phosphate → ADP + D-fructose 1,6-bisphosphate + H+ in the cytoplasm. phosphofructokinase (EC 2.7.1.11), encoded by G0VGB3_NAUCC or G0VEM6_NAUCC.
- ATP + D-glucose → ADP + D-glucose 6-phosphate + H+ in the cytoplasm. hexokinase (D-glucose:ATP) (EC 2.7.1.1, 2.7.1.2), encoded by Naumovozyma_castellii@Seq_1985 or G0VF23_NAUCC or G0VHB9_NAUCC or G0VAV0_NAUCC or G0V558_NAUCC.
- ATP + D-mannose → ADP + D-mannose 6-phosphate + H+ in the cytoplasm. hexokinase (D-mannose:ATP) (EC 2.7.1.1), encoded by Naumovozyma_castellii@Seq_1985 or G0VF23_NAUCC or G0VHB9_NAUCC.
- ATP + sedoheptulose 7-phosphate → ADP + H+ + sedoheptulose 1,7-bisphosphate in the cytoplasm. phosphofructokinase (s7p) (EC 2.7.1.11), encoded by G0VGB3_NAUCC or G0VEM6_NAUCC.
- alpha-D-ribose 1-phosphate(2-) ⇌ ribose-5-phosphate in the cytoplasm. phosphopentomutase (EC 5.4.2.2, 5.4.2.7), encoded by G0VGL0_NAUCC or G0V6A1_NAUCC or G0VC24_NAUCC.